Organism: Homo sapiens
Category: Metabolite Pathway / Metabolic

Reactions among these elements
1. Malonyl-CoA => Acetyl-CoA + Carbon dioxide; catalyst: Malonyl-CoA decarboxylase, mitochondrial (MLYCD)
2. Acetyl-CoA + L-Carnitine <=> L-Acetylcarnitine + Coenzyme A; catalyst: Carnitine O-acetyltransferase (CRAT)
3. L-Acetylcarnitine + L-Carnitine => Acetyl-CoA + Coenzyme A; catalyst: Carnitine O-acetyltransferase (CRAT)
4. Acetyl-CoA => Malonyl-CoA; catalyst: Acetyl-CoA carboxylase 1 (ACACA)

Proteins
Carnitine O-palmitoyltransferase 1, liver isoform (CPT1A, P50416); Long-chain fatty acid transport protein 1 (SLC27A1, Q6PCB7); Mitochondrial carnitine/acylcarnitine carrier protein (SLC25A20, O43772); Long-chain-fatty-acid--CoA ligase 1 (ACSL1, P33121); Acetyl-CoA carboxylase 1 (ACACA, Q13085); Malonyl-CoA decarboxylase, mitochondrial (MLYCD, O95822); Carnitine O-palmitoyltransferase 2, mitochondrial (CPT2, P23786); Carnitine O-acetyltransferase (CRAT, P43155); Transporter

Genes in the diagram
SLC22A5

Compounds and other labels in the diagram
Acetyl-CoA; Adenosine monophosphate; Adenosine triphosphate; Biotin; Carbon dioxide; Coenzyme A; Fatty Acids; L-Acetylcarnitine; L-Carnitine; Magnesium; Malonyl-CoA; Manganese; Pyrophosphate

Summary
(4E,7E,10E)-hexadeca-4,7,10-trienoylcarnitine is an acylcarnitine. The general role of acylcarnitines is to transport acyl-groups, organic acids and fatty acids, from the cytoplasm into the mitochondria so that they can be broken down to produce energy. As part of this process, (4E,7E,10E)-hexadeca-4,7,10-trienoic acid is first transported into the cell via the long-chain fatty acid transport protein 1 (FATP1). Once inside the cell it undergoes a reaction to form an acyl-CoA derivative called (4E,7E,10E)-hexadeca-4,7,10-trienoyl-CoA. This reaction is facilitated by the long-chain fatty-acid CoA ligase 1 protein, which adds a CoA moiety to appropriate acyl groups. Many acyl-CoA groups will then further react with other zwitterionic compounds such as carnitine (to form acylcarnitines) and amino acids (to form acyl amides). The carnitine needed to form acylcarnitines inside the cell is transported into the cell by the organic cation/carnitine transporter 2. In forming an acylcarnitine derivative, (4E,7E,10E)-hexadeca-4,7,10-trienoyl-CoA reacts with L-carnitine to form (4E,7E,10E)-hexadeca-4,7,10-trienoylcarnitine. This reaction is catalyzed by carnitine O-palmitoyltransferase. This enzyme resides in the mitochondrial outer membrane. While this reaction takes place, the (4E,7E,10E)-hexadeca-4,7,10-trienoylcarnitine is moved into the mitochondrial intermembrane space. Following the reaction, the newly synthesized acylcarnitine is transported into the mitochondrial matrix by a mitochondrial carnitine/acylcarnitine carrier protein found in the mitochondrial inner membrane. Once in the matrix, (4E,7E,10E)-hexadeca-4,7,10-trienoylcarnitine can react with the carnitine O-palmitoyltransferase 2 enzyme found in the mitochondrial inner membrane to once again form (4E,7E,10E)-hexadeca-4,7,10-trienoyl-CoA and L-carnitine. (4E,7E,10E)-hexadeca-4,7,10-trienoyl-CoA then enters into the mitochondrial beta-oxidation pathway to form aceytl-CoA. Acetyl-CoA can go on to enter the TCA cycle, or it can react with L-carnitine to form L-acetylcarnitine in a reaction catalyzed by Carnitine O-acetyltransferase. This reaction can occur in both directions, and L-acetylcarnitine and CoA can react to form acetyl-CoA and L-carnitine in certain circumstances. Finally, acetyl-CoA in the cytosol can be catalyzed by acetyl-CoA carboxylase 1 to form malonyl-CoA, which inhibits the action of carnitine O-palmitoyltransferase 1, thereby preventing (4E,7E,10E)-hexadeca-4,7,10-trienoylcarnitine from forming and thereby preventing it from being transported into the mitochondria.

References
PMID 1607358, PMID 8584017, PMID 14702039, PMID 12189492, PMID 7892212

Pathway: Acylcarnitine (4E,7E,10E)-hexadeca-4,7,10-trienoylcarnitine (SMP0124288, PW125744)